RNA processing > RNA 3'-end processing > mRNA polyadenylation > Cleavage Factor I (CF-Im) complex
Malus domestica, MapMan bin assignment (PLAZA 5.0)

Identifier: 16.3.1.4
Parent bin: RNA processing > RNA 3'-end processing > mRNA polyadenylation
Child terms with annotated genes: RNA processing > RNA 3'-end processing > mRNA polyadenylation > Cleavage Factor I (CF-Im) complex > component CPFS5/CFIm25 (4); RNA processing > RNA 3'-end processing > mRNA polyadenylation > Cleavage Factor I (CF-Im) complex > component CPFS6/CFIm68 (4)

RNA processing > RNA 3'-end processing > mRNA polyadenylation > Cleavage Factor I (CF-Im) complex > component CPFS5/CFIm25 (4):
MD07G1267800, MD02G1085100, MD15G1212200, MD01G1199900

RNA processing > RNA 3'-end processing > mRNA polyadenylation > Cleavage Factor I (CF-Im) complex > component CPFS6/CFIm68 (4):
MD11G1200300 MD13G1106000 MD03G1183300 MD16G1106200
